Phosphatidylglycerol biosynthesis in Salvator merianae

Class: Phospholipid metabolism. Proteins placed by automatic annotation (unreviewed entries).

Sub-pathway: phosphatidylglycerol from CDP-diacylglycerol
Step 1 of 2: CDP-diacylglycerol--glycerol-3-phosphate 1-phosphatidyltransferase (EC 2.7.8.5). Genes: ENSSMRG00000023376.1 (A0A8D0EE51)
  a CDP-1,2-diacyl-sn-glycerol + sn-glycerol 3-phosphate = a 1,2-diacyl-sn-glycero-3-phospho-(1'-sn-glycero-3'-phosphate) + CMP + H(+) [RHEA:12593]
